Selenocysteinyl-tRNA(Sec) biosynthesis in Crotophaga sulcirostris

Class: Aminoacyl-tRNA biosynthesis. Proteins placed by automatic annotation (unreviewed entries).

Sub-pathway: selenocysteinyl-tRNA(Sec) from L-seryl-tRNA(Sec) (archaeal/eukaryal route)
Step 2 of 2: O-phospho-L-seryl-tRNA(Sec):L-selenocysteinyl-tRNA synthase (EC 2.9.1.2). Genes: Sepsecs (CROSUL_R14197, A0A7K5HQ09)
  O-phospho-L-seryl-tRNA(Sec) + selenophosphate + H2O = L-selenocysteinyl-tRNA(Sec) + 2 phosphate [RHEA:25041]
